XMP biosynthesis via de novo pathway in Corynebacterium alimapuense

Class: Purine metabolism. Proteins placed by automatic annotation (unreviewed entries).

Sub-pathway: XMP from IMP
Step 1 of 1: IMP dehydrogenase (EC 1.1.1.205). Genes: guaB (C5L39_05905, A0A3M8K8G0)
  IMP + NAD(+) + H2O = XMP + NADH + H(+) [RHEA:11708]
